A KEGG organism pathway
Organism: Corynebacterium minutissimum (Prokaryotes > Bacteria > Actinomycetota > Corynebacterium)
Derived from the reference map by orthology, which does not show that the pathway is active here.

[Reaction sequence 1]
Step 1: D-Glyceraldehyde 3-phosphate + Pyruvate <=> 1-Deoxy-D-xylulose 5-phosphate. Pyruvate + D-Glyceraldehyde 3-phosphate <=> 1-Deoxy-D-xylulose 5-phosphate + CO2 (R05636, EC 2.2.1.7). Catalysed by 1-deoxy-D-xylulose-5-phosphate synthase: dxs (NCTC10288_01057).
Step 2: 1-Deoxy-D-xylulose 5-phosphate => 2-C-Methyl-D-erythritol 4-phosphate. 2-C-Methyl-D-erythritol 4-phosphate + NADP+ <=> 1-Deoxy-D-xylulose 5-phosphate + NADPH + H+ (R05688, EC 1.1.1.267). Catalysed by 1-deoxy-D-xylulose-5-phosphate reductoisomerase: dxr (NCTC10288_00929).
Step 3: 2-C-Methyl-D-erythritol 4-phosphate => 4-(Cytidine 5'-diphospho)-2-C-methyl-D-erythritol. 2-C-Methyl-D-erythritol 4-phosphate + CTP <=> 4-(Cytidine 5'-diphospho)-2-C-methyl-D-erythritol + Diphosphate (R05633, EC 2.7.7.60). Catalysed by 2-C-methyl-D-erythritol 4-phosphate cytidylyltransferase: ispD (NCTC10288_00357).
Step 4: 4-(Cytidine 5'-diphospho)-2-C-methyl-D-erythritol => 2-Phospho-4-(cytidine 5'-diphospho)-2-C-methyl-D-erythritol. 4-(Cytidine 5'-diphospho)-2-C-methyl-D-erythritol + ATP <=> 2-Phospho-4-(cytidine 5'-diphospho)-2-C-methyl-D-erythritol + ADP (R05634, EC 2.7.1.148). Catalysed by 4-diphosphocytidyl-2-C-methyl-D-erythritol kinase: ispE (NCTC10288_01677).
Step 5: 2-Phospho-4-(cytidine 5'-diphospho)-2-C-methyl-D-erythritol => 2-C-Methyl-D-erythritol 2,4-cyclodiphosphate. 2-Phospho-4-(cytidine 5'-diphospho)-2-C-methyl-D-erythritol <=> 2-C-Methyl-D-erythritol 2,4-cyclodiphosphate + CMP (R05637, EC 4.6.1.12). Catalysed by 2-C-methyl-D-erythritol 2,4-cyclodiphosphate synthase: ispF (NCTC10288_00358).
Step 6: 2-C-Methyl-D-erythritol 2,4-cyclodiphosphate => 1-Hydroxy-2-methyl-2-butenyl 4-diphosphate. 2-C-Methyl-D-erythritol 2,4-cyclodiphosphate + 2 Reduced ferredoxin <=> 1-Hydroxy-2-methyl-2-butenyl 4-diphosphate + H2O + 2 Oxidized ferredoxin (R08689, EC 1.17.7.1). Catalysed by (E)-4-hydroxy-3-methylbut-2-enyl-diphosphate synthase: ispG (NCTC10288_00931). Alternatively: 1-Hydroxy-2-methyl-2-butenyl 4-diphosphate + H2O + Oxidized flavodoxin <=> 2-C-Methyl-D-erythritol 2,4-cyclodiphosphate + Reduced flavodoxin (R10859, EC 1.17.7.3). Catalysed by (E)-4-hydroxy-3-methylbut-2-enyl-diphosphate synthase: ispG.
Step 7: 1-Hydroxy-2-methyl-2-butenyl 4-diphosphate => Isopentenyl diphosphate. 1-Hydroxy-2-methyl-2-butenyl 4-diphosphate + 2 Reduced ferredoxin + 2 H+ <=> Isopentenyl diphosphate + 2 Oxidized ferredoxin + H2O (R05884, EC 1.17.7.4). Catalysed by 4-hydroxy-3-methylbut-2-en-1-yl diphosphate reductase: ispH (NCTC10288_01602).
Step 8: Isopentenyl diphosphate <=> Dimethylallyl diphosphate (R01123, EC 5.3.3.2). Catalysed by isopentenyl-diphosphate Delta-isomerase: idi (NCTC10288_00620).

[Reaction sequence 2]
Step 1: Dimethylallyl diphosphate + Isopentenyl diphosphate => Geranyl diphosphate. Dimethylallyl diphosphate + Isopentenyl diphosphate <=> Diphosphate + Geranyl diphosphate (R01658, EC 2.5.1.1). Catalysed by geranylgeranyl diphosphate synthase, type I: ispB (NCTC10288_00798).
Step 2: Geranyl diphosphate + Isopentenyl diphosphate => trans,trans-Farnesyl diphosphate. Geranyl diphosphate + Isopentenyl diphosphate <=> Diphosphate + trans,trans-Farnesyl diphosphate (R02003, EC 2.5.1.10). Catalysed by geranylgeranyl diphosphate synthase, type I: ispB.
Step 3: trans,trans-Farnesyl diphosphate + Isopentenyl diphosphate => Geranylgeranyl diphosphate. trans,trans-Farnesyl diphosphate + Isopentenyl diphosphate <=> Diphosphate + Geranylgeranyl diphosphate (R02061, EC 2.5.1.29). Catalysed by geranylgeranyl diphosphate synthase, type I: ispB.

[Further reactions]
* Acetyl-CoA <=> Acetoacetyl-CoA. 2 Acetyl-CoA <=> CoA + Acetoacetyl-CoA (R00238, EC 2.3.1.9). Catalysed by acetyl-CoA C-acetyltransferase: fadA2 (NCTC10288_00400), bktB (NCTC10288_01963).
* Geranyl diphosphate + Isopentenyl diphosphate => 2-cis,6-trans-Farnesyl diphosphate. Geranyl diphosphate + Isopentenyl diphosphate <=> 2-cis,6-trans-Farnesyl diphosphate + Diphosphate (R08528, EC 2.5.1.68). Catalysed by short-chain Z-isoprenyl diphosphate synthase: uppS1 (NCTC10288_01619).
* 1-Hydroxy-2-methyl-2-butenyl 4-diphosphate => Dimethylallyl diphosphate. Dimethylallyl diphosphate + 2 Oxidized ferredoxin + H2O <=> 1-Hydroxy-2-methyl-2-butenyl 4-diphosphate + 2 Reduced ferredoxin + 2 H+ (R08210, EC 1.17.7.4). Catalysed by 4-hydroxy-3-methylbut-2-en-1-yl diphosphate reductase: ispH.
* trans,trans-Farnesyl diphosphate => di-trans,poly-cis-Undecaprenyl diphosphate. trans,trans-Farnesyl diphosphate + 8 Isopentenyl diphosphate <=> di-trans,poly-cis-Undecaprenyl diphosphate + 8 Diphosphate (R06447, EC 2.5.1.31). Catalysed by undecaprenyl diphosphate synthase: uppS2 (NCTC10288_00638).

Name of this pathway: Terpenoid backbone biosynthesis - Corynebacterium minutissimum
KEGG pathway cmin00900
Class: Metabolism > Metabolism of terpenoids and polyketides

[Modules complete in this genome]
* C10-C20 isoprenoid biosynthesis, bacteria (M00364)
* C10-C20 isoprenoid biosynthesis, archaea (M00365)
* C5 isoprenoid biosynthesis, non-mevalonate pathway (M00096)
